IMP biosynthesis via salvage pathway in Epicoccum nigrum

Class: Purine metabolism. Proteins placed by automatic annotation (unreviewed entries).

Other members. Genes: B5807_00915 (A0A1Y2MFC8)
